IMP biosynthesis via de novo pathway in Armadillidium nasatum

Class: Purine metabolism. Proteins placed by automatic annotation (unreviewed entries).

Sub-pathway: 5-amino-1-(5-phospho-D-ribosyl)imidazole-4-carboxamide from 5-amino-1-(5-phospho-D-ribosyl)imidazole-4-carboxylate
Step 2 of 2: adenylosuccinate lyase (EC 4.3.2.2). Genes: ADSL (Anas_07554, A0A5N5TMM4)
  N(6)-(1,2-dicarboxyethyl)-AMP = fumarate + AMP [RHEA:16853]
  (2S)-2-[5-amino-1-(5-phospho-beta-D-ribosyl)imidazole-4-carboxamido]succinate = 5-amino-1-(5-phospho-beta-D-ribosyl)imidazole-4-carboxamide + fumarate [RHEA:23920]

Sub-pathway: IMP from 5-formamido-1-(5-phospho-D-ribosyl)imidazole-4-carboxamide
Step 1 of 1: IMP cyclohydrolase (EC 3.5.4.10); phosphoribosylaminoimidazolecarboxamide formyltransferase (EC 2.1.2.3). Genes: ATIC (Anas_12557, A0A5N5T509)
  IMP + H2O = 5-formamido-1-(5-phospho-D-ribosyl)imidazole-4-carboxamide [RHEA:18445]
  (6R)-10-formyltetrahydrofolate + 5-amino-1-(5-phospho-beta-D-ribosyl)imidazole-4-carboxamide = 5-formamido-1-(5-phospho-D-ribosyl)imidazole-4-carboxamide + (6S)-5,6,7,8-tetrahydrofolate [RHEA:22192]
  10-formyldihydrofolate + 5-amino-1-(5-phospho-beta-D-ribosyl)imidazole-4-carboxamide = 5-formamido-1-(5-phospho-D-ribosyl)imidazole-4-carboxamide + 7,8-dihydrofolate [RHEA:59144]

Sub-pathway: N(1)-(5-phospho-D-ribosyl)glycinamide from 5-phospho-alpha-D-ribose 1-diphosphate
Step 1 of 2: amidophosphoribosyltransferase (EC 2.4.2.14). Genes: PPAT (Anas_12143, A0A5N5TAH7)
  5-phospho-beta-D-ribosylamine + L-glutamate + diphosphate = 5-phospho-alpha-D-ribose 1-diphosphate + L-glutamine + H2O [RHEA:14905]

Not placed at a step:
Other members. Genes: GART (Anas_11866, A0A5N5SPD3), IDH2 (Anas_09151, A0A5N5T8V7)
